2740516.4 (emmamglass/ProbioticsAndWomensHealth): Glycerophospholipid metabolism
Organism: Pseudomonas ceruminis
21 reactions and 24 genes.
The model file names no subsystems; reactions are grouped by the subsystem or pathway that their identifiers have in BiGG, VMH, KEGG or MetaCyc, so a group may be only a fragment of its pathway.
The model names genes by KEGG entries, such as ppw:PputW619_4700. These are probably homologs, not this organism's own genes.

1. Phsophatidyl-L-serine carboxy-lyase (rxn06090_c), EC 4.1.1.65
   ps_BS + H+ <=> Phosphatidylethanolamine + CO2  (cytosol)
   Genes: ppw:PputW619_4700 or lst:LSS_02669

2. Phosphatidylethanolamine phosphatidohydrolase (rxn06086_c), EC 3.1.4.4
   H2O + Phosphatidylethanolamine <=> 1,2-diacyl-sn-glycerol 3-phosphate + H+ + Aminoethanol  (cytosol)
   Genes: prb:X636_23710 or dex:HWD60_04795

3. Ethanolamine Ammonia-Lyase (Acetaldehyde-Forming) (rxn00539_c), EC 4.3.1.7
   Aminoethanol => NH3 + Acetaldehyde  (cytosol)
   Genes: ppw:PputW619_0595 or ppw:PputW619_0594

4. Phosphatidylcholine phosphatidohydrolase (rxn05963_c), EC 3.1.4.4
   Lecithin + H2O <=> Choline + H+ + 1,2-diacyl-sn-glycerol 3-phosphate  (cytosol)
   Genes: prb:X636_23710 or dex:HWD60_04795

5. CTP:phosphatidate cytidyltransferase (rxn06043_c), EC 2.7.7.41
   CTP + 1,2-diacyl-sn-glycerol 3-phosphate <=> CDP-diacylglycerol + PPi  (cytosol)
   Genes: ppw:PputW619_4077

6. CDPdiacylglycerol:sn-glycerol-3-phosphate 3-phosphatidyltransferase (rxn06045_c), EC 2.7.8.5
   Glycerol-3-phosphate + CDP-diacylglycerol <=> Phosphatidylglycerophosphate + CMP + H+  (cytosol)
   Genes: ppw:PputW619_3373

7. Phosphatidylglycerophosphate phosphohydrolase (rxn06080_c), EC 3.1.3.27
   H2O + Phosphatidylglycerophosphate <=> Phosphate + Phosphatidylglycerol  (cytosol)
   Genes: ppw:PputW619_0573

8. cardiolipin synthase (rxn07267_c), EC 2.7.8.-
   2 Phosphatidylglycerol <=> Cardiolipin + Glycerol  (cytosol)
   Genes: ppt:PPS_2710 or snn:EWH46_14985 or pfo:Pfl01_1296 or xph:XppCFBP6546_13635 or ppt:PPS_5213

9. CDPethanolamine:1,2-diacylglycerol ethanolaminephosphotransferase (rxn06092_c), EC 2.7.8.1
   CDPethanolamine + 1,2-Diacyl-sn-glycerol <=> CMP + H+ + Phosphatidylethanolamine  (cytosol)

10. S-adenosylmethionine:diacylglycerylhomoserine N-methyltransferase (diacylglyceryl-N,N,N-trimethylhomoserine-forming) (rxn15943_c)
   DGHS + 3 S-Adenosyl-L-methionine <=> DGTS + 3 S-Adenosyl-homocysteine + 3 H+  (cytosol)
   Genes: snj:A7E77_15205

11. L-2-Lysophosphatidylethanolamine aldehydohydrolase (rxn02450_c), EC 3.1.1.5
   L-1-Lysophosphatidylethanolamine + H2O <=> Glycerophosphoethanolamine + Carboxylic acid + H+  (cytosol)
   Genes: gai:IMCC3135_25225 or dal:Dalk_2094

12. 1-Acyl-sn-glycero-3-phosphoethanolamine aldehydohydrolase (rxn06375_c), EC 3.1.1.5
   L-2-Lysophosphatidylethanolamine + H2O <=> Carboxylic acid + H+ + Glycerophosphoethanolamine  (cytosol)
   Genes: gai:IMCC3135_25225 or dal:Dalk_2094

13. 2-Lysophosphatidylcholine Acylhydrolase (rxn15666_c), EC 3.1.1.5
   2-Lysolecithin + H2O <=> Carboxylic acid + H+ + Glycerophosphocholine  (cytosol)
   Genes: gai:IMCC3135_25225 or dal:Dalk_2094

14. 2-Acyl-sn-glycero-3-phosphocholine acylhydrolase (rxn15365_c), EC 3.1.1.5
   3-Lysolecithin + H2O <=> Glycerophosphocholine + H+ + Fatty acid  (cytosol)
   Genes: gai:IMCC3135_25225 or dal:Dalk_2094

15. Sn-Glycero-3-Phosphocholine Glycerophosphohydrolase (rxn33398_c), EC 3.1.4.2, 3.1.4.46
   H2O + Glycerophosphocholine => H+ + Glycerol-3-phosphate + Choline  (cytosol)
   Genes: ppw:PputW619_1669

16. RXN-6841 (rxn28327_c), EC 1.1.5.3, 1.1.99.5
   Glycerol-3-phosphate + FAD <=> Glycerone-phosphate + FADH2  (cytosol)
   Genes: crs:FQB35_11585 or ppw:PputW619_1102 or acom:CEW83_05775

17. 1.1.1.8-RXN (rxn37873_c), EC 1.1.1.94
   NAD + Glycerol-3-phosphate <=> NADH + H+ + Glycerone-phosphate  (cytosol)
   Genes: dtx:ATSB10_26110 or ppw:PputW619_3493

18. Glycerol-3-Phosphate Dehydrogenase (Nad(P)+)-(Nadp) (rxn31786_c), EC 1.1.1.94
   NADP + Glycerol-3-phosphate <=> NADPH + H+ + Glycerone-phosphate  (cytosol)
   Genes: dtx:ATSB10_26110 or ppw:PputW619_3493

19. CTP:sn-glycerol-3-phosphate cytidylyltransferase (rxn00621_c), EC 2.7.7.39
   CTP + Glycerol-3-phosphate <=> CDPglycerol + PPi  (cytosol)

20. Glycerophosphodiester phosphodiesterase (Glycerophosphoethanolamine) (rxn29959_c), EC 3.1.4.2, 3.1.4.46
   H2O + Glycerophosphoethanolamine => H+ + Glycerol-3-phosphate + Aminoethanol  (cytosol)
   Genes: ppw:PputW619_1669

21. Ethanolamine-Phosphate Phosphate-Lyase (Deaminating; Acetaldehyde-Forming) (rxn00538_c), EC 4.2.3.2
   Phosphoethanolamine + H2O => Phosphate + NH3 + Acetaldehyde  (cytosol)
   Genes: mlt:VC82_1162